Gemmobacter-aquarius (paromita98/RECONSTRUCTION-OF-GENOME-SCALE-METABOLIC-MODEL): D-glucosaminate degradation
Organism: Paragemmobacter aquarius
3 reactions and 2 genes.

1. 2-dehydro-3-deoxy-D-galactonate-6-phosphate D-glyceraldehyde-3-phosphate-lyase (pyruvate-forming) (rxn00783_c0), EC 4.1.2.55, 4.1.2.14
   2-Dehydro-3-deoxy-D-galactonate 6-phosphate <=> Pyruvate + Glyceraldehyde3-phosphate  (cytosol)
   Genes: NZ_CP028918_1_1932416_1933021
   KEGG R01064; MetaNetX MNXR97220

2. 2-dehydro-3-deoxy-D-gluconate-6-phosphate D-glyceraldehyde-3-phosphate-lyase (rxn03884_c0), EC 4.1.2.55, 4.1.2.14
   2-Keto-3-deoxy-6-phosphogluconate <=> Pyruvate + Glyceraldehyde3-phosphate  (cytosol)
   Genes: NZ_CP028918_1_1932416_1933021
   KEGG R05605; MetaNetX MNXR97897

3. D-4-Hydroxy-2-oxoglutarate glyoxylate-lyase (rxn15044_c0), EC 4.1.1.112, 4.1.1.3, 7.2.4.2
   (2R)-2-hydroxy-4-oxopentanedioate <=> Pyruvate + Glyoxalate  (cytosol)
   Genes: NZ_CP028918_1_889833_886393